Galactose metabolism in Drosophila busckii

Class: Carbohydrate metabolism. Proteins placed by automatic annotation (unreviewed entries).

Member: aldose 1-epimerase (EC 5.1.3.3). Genes: Dbus_chr3Lg763 (A0A0M4EK74), Dbus_chr3Lg2380 (A0A0M4ELI4), Dbus_chr3Lg2383 (A0A0M4ERS9), Dbus_chrXg1001 (A0A0M4F9Z3)
  alpha-D-glucose = beta-D-glucose [RHEA:10264]
  alpha-D-galactose = beta-D-galactose [RHEA:28675]
Member: UDP-glucose--hexose-1-phosphate uridylyltransferase (EC 2.7.7.12). Genes: Dbus_chr2Lg817 (A0A0M4EPY3)
  alpha-D-galactose 1-phosphate + UDP-alpha-D-glucose = alpha-D-glucose 1-phosphate + UDP-alpha-D-galactose [RHEA:13989]
Member: UDP-glucose 4-epimerase (EC 5.1.3.2); UDP-N-acetylglucosamine 4-epimerase (EC 5.1.3.7). Genes: Dbus_chr3Lg441 (A0A0M4EY01)
  UDP-alpha-D-glucose = UDP-alpha-D-galactose [RHEA:22168]
  UDP-N-acetyl-alpha-D-glucosamine = UDP-N-acetyl-alpha-D-galactosamine [RHEA:20517]
Member: aldose 1-epimerase (EC 5.1.3.3). Genes: Dbus_chr3Lg375 (A0A0M3QVY5), Dbus_chr2Lg2283 (A0A0M5IZA1)
  alpha-D-galactose = beta-D-galactose [RHEA:28675]
